# Lipid metabolism > glycerolipid biosynthesis > triacylglycerol

Organism: Brassica napus
Source: MapMan bin assignment (PLAZA 5.0)

Lipid metabolism > glycerolipid biosynthesis > triacylglycerol > acyl-CoA:diacylglycerol acyltransferase activities (11):
A01p23390 A03p48320 A07p01320 A08p04910 A09p12360 C01p29020 C07p02710 C07p13040 C07p46350 C08p05240 C09p14580

Lipid metabolism > glycerolipid biosynthesis > triacylglycerol > phospholipid:diacylglycerol acyltransferase activities (5):
- C09p63450
- C02p06330
- A02p02080
- C03p67360
- A10p24640

Identifier: 5.2.3
Parent bin: Lipid metabolism > glycerolipid biosynthesis
Child terms with annotated genes: Lipid metabolism > glycerolipid biosynthesis > triacylglycerol > acyl-CoA:diacylglycerol acyltransferase activities (11); Lipid metabolism > glycerolipid biosynthesis > triacylglycerol > phospholipid:diacylglycerol acyltransferase activities (5)
